A KEGG organism pathway
Organism: Flavobacterium endoglycinae (Prokaryotes > Bacteria > Bacteroidota > Flavobacterium)
Projected from a reference pathway through KEGG orthologs, so not all of it need apply to this organism.

## Reactions
  Leukotriene A4 => Leukotriene B4. Leukotriene A4 + H2O <=> Leukotriene B4 (R03057, EC 3.3.2.6). Catalysed by leukotriene-A4 hydrolase: J0383_08135.

## Other genes on the map
  J0383_18330: phospholipase

This pathway is Arachidonic acid metabolism - Flavobacterium endoglycinae.
KEGG pathway fen00590
Class: Metabolism > Lipid metabolism
